Fatty acid biosynthesis in Torulaspora globosa

Class: Lipid metabolism. Proteins placed by automatic annotation (unreviewed entries).

Member: very-long-chain (3R)-3-hydroxyacyl-CoA dehydratase (EC 4.2.1.134). Genes: HG536_0F01520 (A0A7G3ZJZ1), HG537_0A07690 (A0A7H9HQB8)
  a very-long-chain (3R)-3-hydroxyacyl-CoA = a very-long-chain (2E)-enoyl-CoA + H2O [RHEA:45812]
Member: very-long-chain 3-oxoacyl-CoA reductase (EC 1.1.1.330). Genes: HG536_0H01290 (A0A7G3ZML8), HG537_0G01250 (A0A7H9HX01)
  a very-long-chain (3R)-3-hydroxyacyl-CoA + NADP(+) = a very-long-chain 3-oxoacyl-CoA + NADPH + H(+) [RHEA:48680]
